Proteasomal Pup-dependent pathway in Corynebacterium kalinowskii

Class: Protein degradation. Proteins placed by automatic annotation (unreviewed entries).

Other members. Genes: pup (CKALI_05635, A0A6B8VQY5), pafA (CKALI_05630, A0A6B8VTB0)
